vitamin E biosynthesis (tocopherols) in Fragilariopsis cylindrus
Subsystem of 16bestgem Fragilariopsis cylindrus, a genome-scale metabolic model of Fragilariopsis cylindrus. It holds 7 reactions and 8 genes.

1. 4-hydroxyphenylpyruvate dioxygenase (4-HYDROXYPHENYLPYRUVATE-DIOXYGENASE-RXN)
   3-(4-hydroxyphenyl)pyruvate + dioxygen -> CO2 + homogentisate  (cytosol)
   Genes: (FRACYDRAFT_138305) or (FRACYDRAFT_273224) or (FRACYDRAFT_291520)

2. homogentisate phytyltransferase (RXN-2541)
   phytyl diphosphate + homogentisate + H+ -> 2-methyl-6-phytyl-1,4-benzoquinol + CO2 + diphosphate  (cytosol)
   Genes: FRACYDRAFT_291522

3. MPBQ/MSBQ methyltransferase (RXN-2542)
   S-adenosyl-L-methionine + 2-methyl-6-phytyl-1,4-benzoquinol -> H+ + 2,3-dimethyl-6-phytyl-1,4-benzoquinol + S-adenosyl-L-homocysteine  (cytosol)
   Genes: (FRACYDRAFT_238951) or (FRACYDRAFT_277748)

4. tocopherol cyclase (RXN-2543)
   2,3-dimethyl-6-phytyl-1,4-benzoquinol -> γ-tocopherol  (cytosol)
   Genes: (FRACYDRAFT_242143) or (FRACYDRAFT_205207)

5. putative gamma-tocopherol methyltransferase (TOCOPHEROL-O-METHYLTRANSFERASE-RXN)
   S-adenosyl-L-methionine + γ-tocopherol -> S-adenosyl-L-homocysteine + α-tocopherol + H+  (cytosol)
   Genes: (FRACYDRAFT_238951) or (FRACYDRAFT_277748)

6. tocopherol cyclase (RXN-2561)
   2-methyl-6-phytyl-1,4-benzoquinol -> δ-tocopherol  (cytosol)
   Genes: (FRACYDRAFT_242143) or (FRACYDRAFT_205207)

7. putative gamma-tocopherol methyltransferase (RXN-2562)
   S-adenosyl-L-methionine + δ-tocopherol -> S-adenosyl-L-homocysteine + β-tocopherol + H+  (cytosol)
   Genes: (FRACYDRAFT_238951) or (FRACYDRAFT_277748)

Genes: FRACYDRAFT_138305, FRACYDRAFT_273224, FRACYDRAFT_291520, FRACYDRAFT_291522, FRACYDRAFT_238951, FRACYDRAFT_277748, FRACYDRAFT_242143, FRACYDRAFT_205207